# LAMA3
Organism: Ovis aries

Receptors in cell-cell communication lists:
- ITGA3: listed by ConnectomeDB2025; inferred from the human pair; PMID 16413178, 16571677, 23236172
- ITGA6: listed by ConnectomeDB2025; inferred from the human pair; PMID 12123670, 16413178
- ITGB1 (Integrin beta-1): listed by ConnectomeDB2025; inferred from the human pair; PMID 12123670, 16413178, 2032285
- ITGB4: listed by ConnectomeDB2025; inferred from the human pair; PMID 16413178, 16571677
- SDC2: listed by ConnectomeDB2025; inferred from the human pair; PMID 11373281
- SDC4: listed by ConnectomeDB2025; inferred from the human pair; PMID 11373281